Organism: Streptomyces antnestii. Proteins placed by automatic annotation (unreviewed entries).

Sub-pathway: pyridoxal 5'-phosphate from pyridoxine 5'-phosphate
Step 1 of 1: pyridoxal 5'-phosphate synthase (EC 1.4.3.5). Genes: pdxH (EOT10_25590, A0A437PGJ7)
  pyridoxine 5'-phosphate + O2 = pyridoxal 5'-phosphate + H2O2 [RHEA:15149]
  pyridoxamine 5'-phosphate + O2 + H2O = pyridoxal 5'-phosphate + H2O2 + NH4(+) [RHEA:15817]

Pathway: pyridoxal 5'-phosphate salvage (cofactor metabolism) in Streptomyces antnestii.
